Organism: Arabidopsis thaliana
Source: MapMan bin assignment (MapMan store resource 532)

Genes assigned to this bin (2):
- UBP2 (ubiquitin-specific protease 2)
- UBP1 (ubiquitin-specific protease 1)

MapMan bin: Protein homeostasis > ubiquitin-proteasome system > ubiquitin-fold protein deconjugation > ubiquitin deconjugation > UBP deubiquitinase activities > deubiquitinase (UBP1-2)
Identifier: 19.2.3.1.1.1
Parent bin: Protein homeostasis > ubiquitin-proteasome system > ubiquitin-fold protein deconjugation > ubiquitin deconjugation > UBP deubiquitinase activities
